Nucleotide salvage pathway in Porphyromonas somerae DSM 23386
Subsystem of AGORA2 Porphyromonas somerae DSM 23386, a genome-scale metabolic model of Porphyromonas somerae DSM 23386, version 2.01. It holds 3 reactions and 2 genes.
Reactions are grouped by the subsystem they have in other AGORA2 strains.

- Guanine + 5-Phospho-alpha-D-ribose 1-diphosphate => GMP + Diphosphate in the cytoplasm. Guanine Phosphoribosyltransferase (EC 2.4.2.22, 2.4.2.7, 2.4.2.8), encoded by g.29662.CDS.1067.
- Hypoxanthine + 5-Phospho-alpha-D-ribose 1-diphosphate => IMP + Diphosphate in the cytoplasm. Hypoxanthine Phosphoribosyltransferase (Hypoxanthine) (EC 2.4.2.8), encoded by g.29662.CDS.1067.
- 5-Phospho-alpha-D-ribose 1-diphosphate + uracil => Diphosphate + UMP in the cytoplasm. uracil phosphoribosyltransferase (EC 2.4.2.9), encoded by g.29662.CDS.67 and unknown gene.

Genes: g.29662.CDS.1067, g.29662.CDS.67